# Teichoic acid biosynthesis - Streptococcus parasuis
KEGG pathway spab00552
Organism: Streptococcus parasuis (Prokaryotes > Bacteria > Bacilli > Streptococcus)
Projected from a reference pathway through KEGG orthologs, so not all of it need apply to this organism.
Class: Metabolism > Glycan biosynthesis and metabolism

Reactions:
di-trans,poly-cis-Undecaprenyl diphosphate => di-trans,poly-cis-Undecaprenyl phosphate. di-trans,poly-cis-Undecaprenyl diphosphate + H2O <=> di-trans,poly-cis-Undecaprenyl phosphate + Orthophosphate (R05627, EC 3.6.1.27). Catalysed by undecaprenyl-diphosphatase: KQ224_08785.
UDP-N-acetyl-D-glucosamine + di-trans,poly-cis-Undecaprenyl phosphate => N-Acetyl-alpha-D-glucosaminyl-diphospho-ditrans,octacis-undecaprenol. UDP-N-acetyl-D-glucosamine + di-trans,poly-cis-Undecaprenyl phosphate <=> N-Acetyl-alpha-D-glucosaminyl-diphospho-ditrans,octacis-undecaprenol + UMP (R12859, EC 2.7.8.33). Catalysed by UDP-GlcNAc:undecaprenyl-phosphate/decaprenyl-phosphate GlcNAc-1-phosphate transferase: KQ224_08795.
UDP-N-acetyl-alpha-D-glucosamine => UDP-2-acetamido-4-dehydro-2,6-dideoxyglucose. UDP-N-acetyl-alpha-D-glucosamine <=> UDP-2-acetamido-4-dehydro-2,6-dideoxyglucose + H2O (R10266, EC 4.2.1.135). Catalysed by UDP-N-acetylglucosamine 4,6-dehydratase: KQ224_09950.
Phosphatidylglycerol + Glc2-DAG => GroP-Glc2DAG. Phosphatidylglycerol + Glc2-DAG <=> 1,2-Diacyl-sn-glycerol + GroP-Glc2DAG (R12900, EC 2.7.8.20). Catalysed by lipoteichoic acid synthase: KQ224_02530.
Phosphatidylglycerol + GroP-Glc2DAG => Polyglycerolphosphate lipoteichoic acid. n Phosphatidylglycerol + GroP-Glc2DAG <=> n 1,2-Diacyl-sn-glycerol + Polyglycerolphosphate lipoteichoic acid (R12901). Catalysed by lipoteichoic acid synthase: KQ224_02530.
UDP-D-glucose + 1,2-Diacyl-sn-glycerol => alpha-Glc-DAG. UDP-D-glucose + 1,2-Diacyl-sn-glycerol <=> UDP + alpha-Glc-DAG (R12902, EC 2.4.1.337). Catalysed by 1,2-diacylglycerol 3-alpha-glucosyltransferase: KQ224_03350.
UDP-D-galactose + alpha-Glc-DAG => GalGlc-DAG. UDP-D-galactose + alpha-Glc-DAG <=> UDP + GalGlc-DAG (R12903, EC 2.4.1.-). Catalysed by 1,2-diacylglycerol-3-alpha-glucose alpha-1,2-galactosyltransferase: KQ224_03355.
Phosphatidylglycerol + GroP-Gal-Glc-DAG => Polyglycerolphosphate lipoteichoic acid. n Phosphatidylglycerol + GroP-Gal-Glc-DAG <=> n 1,2-Diacyl-sn-glycerol + Polyglycerolphosphate lipoteichoic acid (R12813). Catalysed by lipoteichoic acid synthase: KQ224_02530.

Other genes on the map:
KQ224_02445: LCP family protein [K01005; EC 2.7.8.-]
KQ224_08395: LCP family protein [K01005; EC 2.7.8.-]
